# Arginine and proline metabolism - Sphingomonas aerolata
KEGG pathway saer00330
Organism: Sphingomonas aerolata (Prokaryotes > Bacteria > Alphaproteobacteria > Sphingomonas)
Genes are placed on KEGG's reference pathway by orthology. The organism may not use every step.
Class: Metabolism > Amino acid metabolism

Proline biosynthesis, glutamate => proline (module M00015, complete in this genome)
1) L-Glutamate => L-Glutamyl 5-phosphate. ATP + L-Glutamate <=> ADP + L-Glutamyl 5-phosphate (R00239, EC 2.7.2.11). Catalysed by glutamate 5-kinase: proB (NEF64_07080).
2) L-Glutamyl 5-phosphate => L-Glutamate 5-semialdehyde. L-Glutamate 5-semialdehyde + Orthophosphate + NADP+ <=> L-Glutamyl 5-phosphate + NADPH + H+ (R03313, EC 1.2.1.41). Catalysed by glutamate-5-semialdehyde dehydrogenase: NEF64_17710.
3) L-Glutamate 5-semialdehyde <=> (S)-1-Pyrroline-5-carboxylate. L-Glutamate 5-semialdehyde <=> (S)-1-Pyrroline-5-carboxylate + H2O (R03314). Non-enzymatic.
4) (S)-1-Pyrroline-5-carboxylate <=> L-Proline. L-Proline + NADP+ <=> (S)-1-Pyrroline-5-carboxylate + NADPH + H+ (R01251, EC 1.5.1.2). Catalysed by pyrroline-5-carboxylate reductase: NEF64_11780.

Proline degradation, proline => glutamate (module M00970, complete in this genome)
1) L-Proline => (S)-1-Pyrroline-5-carboxylate. L-Proline + Quinone <=> (S)-1-Pyrroline-5-carboxylate + Hydroquinone (R01253, EC 1.5.5.2). Catalysed by RHH-type transcriptional regulator, proline utilization regulon repressor / proline dehydrogenase / delta 1-pyrroline-5-carboxylate dehydrogenase: putA (NEF64_11175).
2) (S)-1-Pyrroline-5-carboxylate <=> L-Glutamate 5-semialdehyde. L-Glutamate 5-semialdehyde <=> (S)-1-Pyrroline-5-carboxylate + H2O (R03314). Non-enzymatic.
3) L-Glutamate 5-semialdehyde => L-Glutamate. L-Glutamate 5-semialdehyde + NADP+ + H2O <=> L-Glutamate + NADPH + H+ (R13148, EC 1.2.1.88). Catalysed by RHH-type transcriptional regulator, proline utilization regulon repressor / proline dehydrogenase / delta 1-pyrroline-5-carboxylate dehydrogenase: putA.

Arginine succinyltransferase pathway, arginine => glutamate (module M00879, partly present)
1) L-Arginine => N2-Succinyl-L-arginine. Succinyl-CoA + L-Arginine <=> CoA + N2-Succinyl-L-arginine (R00832, EC 2.3.1.109). Catalysed by arginine N-succinyltransferase: NEF64_10510.
2) N2-Succinyl-L-arginine => N2-Succinyl-L-ornithine. N2-Succinyl-L-arginine + 2 H2O <=> N2-Succinyl-L-ornithine + CO2 + 2 Ammonia (R04189, EC 3.5.3.23). Catalysed by succinylarginine dihydrolase: NEF64_10515.
3) N2-Succinyl-L-ornithine => N-Succinyl-L-glutamate 5-semialdehyde. Reaction R04217. No gene is listed for this step.
4) N-Succinyl-L-glutamate 5-semialdehyde => N-Succinyl-L-glutamate. N-Succinyl-L-glutamate 5-semialdehyde + NAD+ + H2O <=> N-Succinyl-L-glutamate + NADH + H+ (R05049, EC 1.2.1.71). Catalysed by succinylglutamic semialdehyde dehydrogenase: astD (NEF64_06940).
5) N-Succinyl-L-glutamate => L-Glutamate. Reaction R00411. No gene is listed for this step.

GABA biosynthesis, eukaryotes, putrescine => GABA (module M00135, partly present)
1) Putrescine => N-Acetylputrescine. Reaction R01156. No gene is listed for this step.
2) N-Acetylputrescine => N4-Acetylaminobutanal. N-Acetylputrescine + H2O + Oxygen <=> N4-Acetylaminobutanal + Ammonia + Hydrogen peroxide (R04025, EC 1.4.3.4). Catalysed by monoamine oxidase: NEF64_13565.
3) N4-Acetylaminobutanal => 4-Acetamidobutanoate. N4-Acetylaminobutanal + NAD+ + H2O <=> 4-Acetamidobutanoate + NADH + H+ (R05050, EC 1.2.1.3). Catalysed by aldehyde dehydrogenase (NAD+): NEF64_05580.
4) 4-Acetamidobutanoate => 4-Aminobutanoate. Reaction R01987. No gene is listed for this step.

Further reactions
  (S)-1-Pyrroline-5-carboxylate <=> L-Proline. L-Proline + NAD+ <=> (S)-1-Pyrroline-5-carboxylate + NADH + H+ (R01248, EC 1.5.1.2). Catalysed by pyrroline-5-carboxylate reductase: NEF64_11780.
  L-Ornithine => Putrescine. L-Ornithine <=> Putrescine + CO2 (R00670, EC 4.1.1.17). Catalysed by ornithine decarboxylase: NEF64_13630.
  4-Guanidinobutanamide => 4-Guanidinobutanoate. 4-Guanidinobutanamide + H2O <=> 4-Guanidinobutanoate + Ammonia (R03180, EC 3.5.1.4). Catalysed by amidase: NEF64_15095.
  Agmatine => N-Carbamoylputrescine. Agmatine + H2O <=> N-Carbamoylputrescine + Ammonia (R01416, EC 3.5.3.12). Catalysed by agmatine deiminase: NEF64_02450.
  N-Carbamoylputrescine => Putrescine. N-Carbamoylputrescine + H2O <=> Putrescine + CO2 + Ammonia (R01152, EC 3.5.1.53). Catalysed by N-carbamoylputrescine amidase: aguB (NEF64_02460).
  4-Aminobutyraldehyde => 4-Aminobutanoate. 4-Aminobutyraldehyde + NADP+ + H2O <=> 4-Aminobutanoate + NADPH + H+ (R01986, EC 1.2.1.3). Catalysed by aldehyde dehydrogenase (NAD+): NEF64_05580.
  4-Aminobutyraldehyde => 4-Aminobutanoate. 4-Aminobutyraldehyde + NAD+ + H2O <=> 4-Aminobutanoate + NADH + H+ (R02549, EC 1.2.1.3). Catalysed by aldehyde dehydrogenase (NAD+): NEF64_05580.
  L-Glutamate 5-semialdehyde => L-Glutamate. L-Glutamate 5-semialdehyde + NAD+ + H2O <=> L-Glutamate + NADH + H+ (R00245, EC 1.2.1.88). Catalysed by RHH-type transcriptional regulator, proline utilization regulon repressor / proline dehydrogenase / delta 1-pyrroline-5-carboxylate dehydrogenase: putA.
  (S)-1-Pyrroline-5-carboxylate => L-Glutamate. (S)-1-Pyrroline-5-carboxylate + NAD+ + 2 H2O <=> L-Glutamate + NADH + H+ (R00707, EC 1.2.1.88). Catalysed by RHH-type transcriptional regulator, proline utilization regulon repressor / proline dehydrogenase / delta 1-pyrroline-5-carboxylate dehydrogenase: putA.
  L-1-Pyrroline-3-hydroxy-5-carboxylate => Hydroxyproline. Hydroxyproline + NAD+ <=> L-1-Pyrroline-3-hydroxy-5-carboxylate + NADH + H+ (R03291, EC 1.5.1.2). Catalysed by pyrroline-5-carboxylate reductase: NEF64_11780.
  L-1-Pyrroline-3-hydroxy-5-carboxylate => Hydroxyproline. Hydroxyproline + NADP+ <=> L-1-Pyrroline-3-hydroxy-5-carboxylate + NADPH + H+ (R03293, EC 1.5.1.2). Catalysed by pyrroline-5-carboxylate reductase: NEF64_11780.
  L-4-Hydroxyglutamate semialdehyde => L-erythro-4-Hydroxyglutamate. L-erythro-4-Hydroxyglutamate + NADH + H+ <=> L-4-Hydroxyglutamate semialdehyde + NAD+ + H2O (R05051, EC 1.2.1.88). Catalysed by RHH-type transcriptional regulator, proline utilization regulon repressor / proline dehydrogenase / delta 1-pyrroline-5-carboxylate dehydrogenase: putA.
  L-erythro-4-Hydroxyglutamate => (4R)-4-Hydroxy-2-oxoglutarate. L-erythro-4-Hydroxyglutamate + 2-Oxoglutarate <=> (4R)-4-Hydroxy-2-oxoglutarate + L-Glutamate (R05052, EC 2.6.1.1). Catalysed by aspartate aminotransferase: NEF64_02030.
  L-1-Pyrroline-3-hydroxy-5-carboxylate => L-erythro-4-Hydroxyglutamate. L-1-Pyrroline-3-hydroxy-5-carboxylate + NAD+ + 2 H2O <=> L-erythro-4-Hydroxyglutamate + NADH + H+ (R04444, EC 1.2.1.88). Catalysed by RHH-type transcriptional regulator, proline utilization regulon repressor / proline dehydrogenase / delta 1-pyrroline-5-carboxylate dehydrogenase: putA.
  L-1-Pyrroline-3-hydroxy-5-carboxylate => L-erythro-4-Hydroxyglutamate. L-1-Pyrroline-3-hydroxy-5-carboxylate + NADP+ + 2 H2O <=> L-erythro-4-Hydroxyglutamate + NADPH + H+ (R04445, EC 1.2.1.88). Catalysed by RHH-type transcriptional regulator, proline utilization regulon repressor / proline dehydrogenase / delta 1-pyrroline-5-carboxylate dehydrogenase: putA.

Modules complete in this genome
  Proline biosynthesis, glutamate => proline (M00015)
  Proline degradation, proline => glutamate (M00970)
